Protein biosynthesis > ribosome biogenesis > large ribosomal subunit (LSU) > LSU proteome > component eL40
Cucumis sativus, MapMan bin assignment (MapMan store resource 536)

Identifier: 17.1.2.1.42
Parent bin: Protein biosynthesis > ribosome biogenesis > large ribosomal subunit (LSU) > LSU proteome

Genes assigned to this bin (2):
- csav3_4g008470
- csav3_5g000200
